L-arginine biosynthesis in Cognatiyoonia koreensis

Class: Amino-acid biosynthesis. Proteins placed by automatic annotation (unreviewed entries).

Sub-pathway: N(2)-acetyl-L-ornithine from L-glutamate
Step 1 of 4: amino-acid N-acetyltransferase (EC 2.3.1.1); glutamate N-acetyltransferase (EC 2.3.1.35). Genes: argJ (SAMN04488515_2974, A0A1I0RMW3)
  L-glutamate + acetyl-CoA = N-acetyl-L-glutamate + CoA + H(+) [RHEA:24292]
  N(2)-acetyl-L-ornithine + L-glutamate = N-acetyl-L-glutamate + L-ornithine [RHEA:15349]
Step 2 of 4: acetylglutamate kinase (EC 2.7.2.8). Genes: argB (SAMN04488515_3603, A0A1I0RZW7)
  N-acetyl-L-glutamate + ATP = N-acetyl-L-glutamyl 5-phosphate + ADP [RHEA:14629]
Step 3 of 4: N-acetyl-gamma-glutamyl-phosphate reductase (EC 1.2.1.38). Genes: argC (SAMN04488515_1296, A0A1I0PMW5)
  N-acetyl-L-glutamate 5-semialdehyde + phosphate + NADP(+) = N-acetyl-L-glutamyl 5-phosphate + NADPH + H(+) [RHEA:21588]
Step 4 of 4: acetylornithine transaminase (EC 2.6.1.11). Genes: argD (SAMN04488515_0401, A0A1I0N4H5)
  N(2)-acetyl-L-ornithine + 2-oxoglutarate = N-acetyl-L-glutamate 5-semialdehyde + L-glutamate [RHEA:18049]

Sub-pathway: carbamoyl phosphate from bicarbonate
Step 1 of 1: carbamoyl-phosphate synthase (glutamine-hydrolyzing) (EC 6.3.5.5). Genes: carA (SAMN04488515_0595, A0A1I0NG38)
  hydrogencarbonate + L-glutamine + 2 ATP + H2O = carbamoyl phosphate + L-glutamate + 2 ADP + phosphate + 2 H(+) [RHEA:18633]
  L-glutamine + H2O = L-glutamate + NH4(+) [RHEA:15889]
Step 1 of 1: carbamoyl-phosphate synthase (glutamine-hydrolyzing) (EC 6.3.5.5); carbamoyl-phosphate synthase (ammonia) (EC 6.3.4.16). Genes: carB (SAMN04488515_0373, A0A1I0N241)
  hydrogencarbonate + L-glutamine + 2 ATP + H2O = carbamoyl phosphate + L-glutamate + 2 ADP + phosphate + 2 H(+) [RHEA:18633]
  hydrogencarbonate + NH4(+) + 2 ATP = carbamoyl phosphate + 2 ADP + phosphate + 2 H(+) [RHEA:18029]

Sub-pathway: L-arginine from L-ornithine and carbamoyl phosphate
Step 2 of 3: argininosuccinate synthase (EC 6.3.4.5). Genes: argG (SAMN04488515_3016, A0A1I0RNT4)
  L-citrulline + L-aspartate + ATP = 2-(N(omega)-L-arginino)succinate + AMP + diphosphate + H(+) [RHEA:10932]
Step 3 of 3: argininosuccinate lyase (EC 4.3.2.1). Genes: argH (SAMN04488515_2518, A0A1I0RD93)
  2-(N(omega)-L-arginino)succinate = fumarate + L-arginine [RHEA:24020]
